Nicotinate and nicotinamide metabolism in Mycobacterium simulans
Subsystem of 627089.4 (emmamglass/ProbioticsAndWomensHealth), a genome-scale metabolic model of Mycobacterium simulans. It holds 20 reactions and 25 genes.
The model file names no subsystems; reactions are grouped by the subsystem or pathway that their identifiers have in BiGG, VMH, KEGG or MetaCyc, so a group may be only a fragment of its pathway.
Gene identifiers with a prefix, such as ldn:H9L06_04415, appear to be sequence matches in KEGG and can belong to other species.

1. L-aspartate:NADP+ oxidoreductase (deaminating) (rxn05117_c), EC 1.4.1.21
   NADP + L-Aspartate <-> Iminoaspartate + NADPH + H+  (cytosol)
   Genes: ldn:H9L06_04415

2. L-aspartate:NAD+ oxidoreductase (deaminating) (rxn05119_c), EC 1.4.1.21
   NAD + L-Aspartate <-> NADH + H+ + Iminoaspartate  (cytosol)
   Genes: ldn:H9L06_04415

3. Quinolinate Synthase (rxn20661_c), EC 2.5.1.72
   Glycerone-phosphate + Iminoaspartate -> Quinolinate + 2 H2O + Phosphate + H+  (cytosol)
   Genes: mkn:MKAN_27815

4. Rxnbwi-19.X (rxn38696_c), EC 2.7.1.23
   ATP + NAD <-> NADP + ADP + H+  (cytosol)
   Genes: mtu:Rv1695 or ams:AMIS_66040

5. Nad(P)(+) Transhydrogenase (B-Specific) (rxn32580_c), EC 1.6.1.1, 1.6.1.2, 1.6.1.3
   NAD + NADPH <-> NADH + NADP  (cytosol)
   Genes: mtx:M943_14020 or mhad:B586_01600 or mul:MUL_4734 or myo:OEM_49840

6. L-Aspartate Oxidase (rxn20003_c), EC 1.4.3.16
   O2 + L-Aspartate -> H2O2 + Iminoaspartate  (cytosol)
   Genes: mtb:TBMG_02399

7. NAD diphosphatase (rxn38181_c), EC 3.6.1.22, 3.6.1.9
   H2O + NAD -> AMP + 2 H+ + Nicotinamide ribonucleotide  (cytosol)
   Genes: mpa:MAP_3299c or mavi:RC58_02345

8. Nicotinamide ribonucleotide phosphohydrolase (rxn30860_c), EC 3.1.3.5
   Nicotinamide ribonucleotide + H2O <-> Phosphate + N-Ribosylnicotinamide  (cytosol)
   Genes: bana:BARAN1_0251 or rlb:RLEG3_29080

9. N-ribosylnicotinamide ribohydrolase (rxn15165_c), EC 3.2.2.-, 3.2.2.1
   N-Ribosylnicotinamide + H2O -> Nicotinamide + beta-D-Ribofuranose + H+  (cytosol)
   Genes: mcz:BN45_70035

10. Nicotinamidase (rxn38280_c), EC 3.5.1.19, 3.5.1.4
   H2O + Nicotinamide <-> NH3 + Niacin  (cytosol)
   Genes: mfj:MFLOJ_03160

11. Nicotinate Phosphoribosyltransferase (rxn31946_c), EC 2.4.2.11
   Nicotinate ribonucleotide + PPi <-> PRPP + Niacin  (cytosol)
   Genes: mkn:MKAN_06235 or aaxa:NCTC10138_01451

12. Nicotinate D-ribonucleoside:orthophosphate ribosyltransferase (rxn01647_c), EC 2.4.2.1
   Nicotinate D-ribonucleoside + Phosphate <-> H+ + Niacin + Ribose 1-phosphate  (cytosol)
   Genes: mtu:Rv3307

13. N-Ribosylnicotinamide:orthophosphate ribosyltransferase (rxn01646_c), EC 2.4.2.1
   Phosphate + N-Ribosylnicotinamide <-> H+ + Nicotinamide + Ribose 1-phosphate  (cytosol)
   Genes: mtu:Rv3307

14. ATP:N-ribosylnicotinamide 5'-phosphotransferase (rxn01671_c), EC 2.7.1.22
   ATP + N-Ribosylnicotinamide <-> ADP + H+ + Nicotinamide ribonucleotide  (cytosol)
   Genes: mcz:BN45_10234

15. Atp:Nicotinamide-Nucleotide Adenylyltransferase, Nucleus (rxn35311_c), EC 2.7.7.1, 2.7.7.18
   ATP + Nicotinamide ribonucleotide <-> NAD + PPi  (cytosol)
   Genes: mcz:BN45_10234 or mter:4434518_01383 or mul:MUL_3692 or dtx:ATSB10_30130

16. Nicotinamide-D-ribonucleotide amidohydrolase (rxn01669_c), EC 3.5.1.42
   H2O + Nicotinamide ribonucleotide <-> NH3 + Nicotinate ribonucleotide  (cytosol)
   Genes: myo:OEM_24810

17. Nicotinate D-ribonucleotide phosphohydrolase (rxn02400_c), EC 3.1.3.5
   H2O + Nicotinate ribonucleotide -> Nicotinate D-ribonucleoside + Phosphate  (cytosol)
   Genes: bana:BARAN1_0251 or rlb:RLEG3_29080

18. Atp:Nicotinamide-Nucleotide Adenylyltransferase, Nucleus (rxn35310_c), EC 2.7.7.1, 2.7.7.18
   ATP + Nicotinate ribonucleotide -> PPi + Deamido-NAD  (cytosol)
   Genes: mcz:BN45_10234 or mter:4434518_01383 or mul:MUL_3692 or dtx:ATSB10_30130

19. Nad(+) Synthase (Glutamine-Hydrolysing) (rxn33083_c), EC 6.3.5.1
   Deamido-NAD + H2O + ATP + L-Glutamine -> NAD + PPi + AMP + L-Glutamate + 2 H+  (cytosol)
   Genes: mkn:MKAN_05300 or bpt:Bpet2868

20. Deamino-NAD+ nucleotidohydrolase (rxn02154_c), EC 3.6.1.22, 3.6.1.9
   H2O + Deamido-NAD <-> AMP + 2 H+ + Nicotinate ribonucleotide  (cytosol)
   Genes: mpa:MAP_3299c or mavi:RC58_02345

Genes: mcz:BN45_70035, ldn:H9L06_04415, mkn:MKAN_05300, bpt:Bpet2868, mtu:Rv1695, ams:AMIS_66040, mkn:MKAN_27815, mkn:MKAN_06235, aaxa:NCTC10138_01451, bana:BARAN1_0251, rlb:RLEG3_29080, mcz:BN45_10234, mter:4434518_01383, mul:MUL_3692, dtx:ATSB10_30130, mfj:MFLOJ_03160, mtx:M943_14020, mhad:B586_01600, mul:MUL_4734, myo:OEM_49840, mtu:Rv3307, mtb:TBMG_02399, myo:OEM_24810, mpa:MAP_3299c, mavi:RC58_02345